Organism: Triticum aestivum
Source: MapMan bin assignment (PLAZA 5.0)

Genes assigned to this bin (6):
- LOC123045367 (acetyl-coenzyme A synthetase, chloroplastic/glyoxysomal)
- LOC123053209 (acetyl-coenzyme A synthetase, chloroplastic/glyoxysomal)
- LOC123128986 (acetyl-coenzyme A synthetase, chloroplastic/glyoxysomal)
- LOC123139862 (acetyl-coenzyme A synthetase, chloroplastic/glyoxysomal)
- LOC123146167 (acetyl-coenzyme A synthetase, chloroplastic/glyoxysomal)
- LOC123189120 (acetyl-coenzyme A synthetase, chloroplastic/glyoxysomal)

MapMan bin: Lipid metabolism > fatty acid biosynthesis > acetyl-CoA generation > plastidial acetyl-CoA synthetase
Identifier: 5.1.2.3
Parent bin: Lipid metabolism > fatty acid biosynthesis > acetyl-CoA generation
